Cell wall organisation > sporopollenin > biosynthesis > medium-chain fatty acid hydroxylase (DEX2)
Olea europaea, MapMan bin assignment (PLAZA 5.0)

Identifier: 21.8.1.7
Parent bin: Cell wall organisation > sporopollenin > biosynthesis

Genes assigned to this bin (1):
- Oeu004980.1
